Organism: Companilactobacillus nantensis DSM 16982. Proteins placed by automatic annotation (unreviewed entries).

Sub-pathway: L-threonine from L-aspartate
Step 1 of 5: aspartate kinase (EC 2.7.2.4). Genes: FD31_GL001973 (A0A0R1W9G5), FD31_GL001877 (A0A0R1WQE6)
  L-aspartate + ATP = 4-phospho-L-aspartate + ADP [RHEA:23776]
Step 2 of 5: aspartate-semialdehyde dehydrogenase (EC 1.2.1.11). Genes: asd (FD31_GL001966, A0A0R1W912)
  L-aspartate 4-semialdehyde + phosphate + NADP(+) = 4-phospho-L-aspartate + NADPH + H(+) [RHEA:24284]
Step 3 of 5: homoserine dehydrogenase (EC 1.1.1.3). Genes: FD31_GL001878 (A0A0R1WUL0)
  L-homoserine + NADP(+) = L-aspartate 4-semialdehyde + NADPH + H(+) [RHEA:15761]
Step 4 of 5: homoserine kinase (EC 2.7.1.39). Genes: thrB (FD31_GL001880, A0A0R1WJM5)
  L-homoserine + ATP = O-phospho-L-homoserine + ADP + H(+) [RHEA:13985]

Pathway: L-threonine biosynthesis (amino-acid biosynthesis) in Companilactobacillus nantensis DSM 16982.
